# Mismatch repair - Paenimyroides aestuarii
KEGG pathway paae03430
Organism: Paenimyroides aestuarii (Prokaryotes > Bacteria > Bacteroidota > Paenimyroides)
The steps and any description are KEGG's general ones. This genome's genes are matched to them by orthology.
Class: Genetic Information Processing > Replication and repair

Genes:
* mutS (NPX36_13870): DNA mismatch repair protein MutS [K03555]
* NPX36_11060: DNA mismatch repair protein MutS [K07456]
* mutL (NPX36_10145): DNA mismatch repair endonuclease MutL [K03572]
* NPX36_11945: UvrD-helicase domain-containing protein [K03657; EC 5.6.2.4]
* recJ (NPX36_06065): single-stranded-DNA-specific exonuclease RecJ [K07462; EC 3.1.-.-]
* ssb (NPX36_02015): single-stranded DNA-binding protein [K03111]
* ssb (NPX36_03315): single-stranded DNA-binding protein [K03111]
* NPX36_05835: single-stranded DNA-binding protein [K03111]
* ssb (NPX36_08345): single-stranded DNA-binding protein [K03111]
* dnaE (NPX36_02270): DNA polymerase III subunit alpha [K02337; EC 2.7.7.7]
* dnaN (NPX36_09875): DNA polymerase III subunit beta [K02338; EC 2.7.7.7]
* dnaX (NPX36_11020): DNA polymerase III subunit gamma/tau [K02343; EC 2.7.7.7]
* holA (NPX36_12605): DNA polymerase III subunit delta [K02340; EC 2.7.7.7]
* NPX36_03765: DNA polymerase III subunit delta' [K02341; EC 2.7.7.7]
* NPX36_02565: 3'-5' exonuclease [K02342; EC 2.7.7.7]
* NPX36_11585: exonuclease domain-containing protein [K02342; EC 2.7.7.7]
* NPX36_14155: 3'-5' exonuclease [K02342; EC 2.7.7.7]
* ligA (NPX36_13850): NAD-dependent DNA ligase LigA [K01972; EC 6.5.1.2]
* NPX36_07725: DNA adenine methylase [K06223; EC 2.1.1.72]
